L-methionine biosynthesis via salvage pathway in Leptospira johnsonii

Class: Amino-acid biosynthesis. Proteins placed by automatic annotation (unreviewed entries).

Sub-pathway: S-methyl-5-thio-alpha-D-ribose 1-phosphate from S-methyl-5'-thioadenosine (phosphorylase route)
Step 1 of 1: S-methyl-5'-thioadenosine phosphorylase (EC 2.4.2.28). Genes: mtnP (LPTSP1_28240, A0A2P2D593)
  S-methyl-5'-thioadenosine + phosphate = 5-(methylsulfanyl)-alpha-D-ribose 1-phosphate + adenine [RHEA:11852]

Sub-pathway: L-methionine from S-methyl-5-thio-alpha-D-ribose 1-phosphate
Step 1 of 6: S-methyl-5-thioribose-1-phosphate isomerase (EC 5.3.1.23). Genes: mtnA (LPTSP1_16150, A0A2P2D1U5)
  5-(methylsulfanyl)-alpha-D-ribose 1-phosphate = 5-(methylsulfanyl)-D-ribulose 1-phosphate [RHEA:19989]
Step 2 of 6: methylthioribulose 1-phosphate dehydratase (EC 4.2.1.109). Genes: mtnB (LPTSP1_33850, A0A2P2D6U7)
  5-(methylsulfanyl)-D-ribulose 1-phosphate = 5-methylsulfanyl-2,3-dioxopentyl phosphate + H2O [RHEA:15549]
Step 3 of 6: acireductone synthase (EC 3.1.3.77). Genes: mtnC (LPTSP1_13840, A0A2P2D177)
  5-methylsulfanyl-2,3-dioxopentyl phosphate + H2O = 1,2-dihydroxy-5-(methylsulfanyl)pent-1-en-3-one + phosphate [RHEA:21700]
Step 5 of 6: acireductone dioxygenase (Fe(2+)-requiring) (EC 1.13.11.54); acireductone dioxygenase (Ni(2+)-requiring) (EC 1.13.11.53). Genes: ard (LPTSP1_33860, A0A2P2D713)
  1,2-dihydroxy-5-(methylsulfanyl)pent-1-en-3-one + O2 = 4-methylsulfanyl-2-oxobutanoate + formate + 2 H(+) [RHEA:24504]
  1,2-dihydroxy-5-(methylsulfanyl)pent-1-en-3-one + O2 = 3-(methylsulfanyl)propanoate + CO + formate + 2 H(+) [RHEA:14161]
